One subsystem of EMBL GEMs Salipaludibacillus agaradhaerens DSM 8721, a genome-scale metabolic model of Salipaludibacillus agaradhaerens DSM 8721: 9 reactions and 16 genes.
The model file names no subsystems; reactions are grouped by the subsystem or pathway that their identifiers have in BiGG, VMH, KEGG or MetaCyc, so a group may be only a fragment of its pathway.

reaction | equation | compartment | EC | gene rule | PMID
Oxoglutarate dehydrogenase (dihydrolipoamide S-succinyltransferase) | CoA + S Succinyldihydrolipoamide → Succinyl-CoA + Dihydrolipoamide | cytosol | 2.3.1.61 | - | -
Succinyl-CoA synthetase (ADP-forming) | ATP + CoA + Succinate ⇌ ADP + Phosphate + Succinyl-CoA | cytosol | 6.2.1.5 | WP_078576282.1 and WP_078576284.1 | -
Fumarase | Fumarate + H2O ⇌ L-Malate | cytosol | 4.2.1.2 | WP_078576794.1 or (WP_078578149.1 and WP_078578150.1) | -
Malate dehydrogenase | L-Malate + NAD+ ⇌ H+ + NADH + Oxaloacetate | cytosol | 1.1.1.37 | WP_078579547.1 | -
Citrate synthase | Acetyl-CoA + H2O + Oxaloacetate → Citrate + CoA + H+ | cytosol | 2.3.3.3 | WP_078579365.1 or WP_078579545.1 | -
Aconitase | Citrate ⇌ Isocitrate | cytosol | 4.2.1.3 | WP_078576559.1 | -
Isocitrate dehydrogenase (NADP) | Isocitrate + NADP+ ⇌ 2-Oxoglutarate + CO2 + NADPH | cytosol | 1.1.1.42 | WP_078579546.1 | -
2-Oxogluterate dehydrogenase | 2-Oxoglutarate + CoA + NAD+ → CO2 + NADH + Succinyl-CoA | cytosol | 2.3.1.61 | WP_078576058.1 and WP_078576783.1 and WP_078576784.1 | -
Succinate dehydrogenase | FADH2 + Fumarate → FAD + Succinate | cytosol | 1.3.5.1 | WP_078579593.1 and WP_078579594.1 and WP_078580033.1 | -

Subsystem: Citric Acid Cycle